EMBL GEMs Komagataeibacter hansenii ATCC 23769: Anaplerotic Reactions
Organism: Komagataeibacter hansenii ATCC 23769
4 reactions and 5 genes.
The model file names no subsystems; reactions are grouped by the subsystem or pathway that their identifiers have in BiGG, VMH, KEGG or MetaCyc, so a group may be only a fragment of its pathway.

1. Malic enzyme (NAD) (ME1), EC 1.1.1.39
   L-Malate + NAD+ => CO2 + NADH + Pyruvate  (cytosol)
   Genes: WP_003619033.1 or WP_040510783.1

2. Inorganic diphosphatase (PPA), EC 3.6.1.1
   H2O + Diphosphate => H+ + 2 Phosphate  (cytosol)
   Genes: ppa [WP_003617200_1] or IFJ82_RS12025 [WP_003618268_1]

3. Inorganic triphosphatase (PPA2), EC 3.6.1.25
   H2O + Inorganic triphosphate => H+ + Phosphate + Diphosphate  (cytosol)
   Genes: IFJ82_RS12025 [WP_003618268_1]

4. Phosphoenolpyruvate carboxylase (PPC), EC 4.1.1.31
   CO2 + H2O + Phosphoenolpyruvate => H+ + Oxaloacetate + Phosphate  (cytosol)
   Genes: WP_003620775.1

Genes: WP_003619033.1, WP_040510783.1, ppa, IFJ82_RS12025, WP_003620775.1